Organism: Streptomyces marianii. Proteins placed by automatic annotation (unreviewed entries).

Member: diacylglycerol O-acyltransferase (EC 2.3.1.20). Genes: FEF34_03540 (A0A5R9DXS2)
  an acyl-CoA + a 1,2-diacyl-sn-glycerol = a triacyl-sn-glycerol + CoA [RHEA:10868]

Pathway: triacylglycerol biosynthesis (glycerolipid metabolism) in Streptomyces marianii.
